Organism: Terriglobus roseus. Proteins placed by automatic annotation (unreviewed entries).

Sub-pathway: 2-hydroxy-3-oxobutyl phosphate from D-ribulose 5-phosphate
Step 1 of 1: 3,4-dihydroxy-2-butanone-4-phosphate synthase (EC 4.1.99.12). Genes: ribB (SAMN05444167_1638, A0A1G7IZT2)
  D-ribulose 5-phosphate = (2S)-2-hydroxy-3-oxobutyl phosphate + formate + H(+) [RHEA:18457]

Sub-pathway: 5-amino-6-(D-ribitylamino)uracil from GTP
Step 1 of 4: GTP cyclohydrolase II (EC 3.5.4.25). Genes: ribA (SAMN05444167_1589, A0A1G7IVH9)
  GTP + 4 H2O = 2,5-diamino-6-hydroxy-4-(5-phosphoribosylamino)-pyrimidine + formate + 2 phosphate + 3 H(+) [RHEA:23704]
Step 2 of 4: diaminohydroxyphosphoribosylaminopyrimidine deaminase (EC 3.5.4.26); 5-amino-6-(5-phosphoribosylamino)uracil reductase (EC 1.1.1.193). Genes: SAMN05444167_2868 (A0A1G7MRA5)
  2,5-diamino-6-hydroxy-4-(5-phosphoribosylamino)-pyrimidine + H2O + H(+) = 5-amino-6-(5-phospho-D-ribosylamino)uracil + NH4(+) [RHEA:21868]
  5-amino-6-(5-phospho-D-ribitylamino)uracil + NADP(+) = 5-amino-6-(5-phospho-D-ribosylamino)uracil + NADPH + H(+) [RHEA:17845]

Sub-pathway: riboflavin from 2-hydroxy-3-oxobutyl phosphate and 5-amino-6-(D-ribitylamino)uracil
Step 1 of 2: 6,7-dimethyl-8-ribityllumazine synthase (EC 2.5.1.78). Genes: ribH (SAMN05444167_2564, A0A1G7LKZ1)
  (2S)-2-hydroxy-3-oxobutyl phosphate + 5-amino-6-(D-ribitylamino)uracil = 6,7-dimethyl-8-(1-D-ribityl)lumazine + phosphate + 2 H2O + H(+) [RHEA:26152]

Pathway: riboflavin biosynthesis (cofactor biosynthesis) in Terriglobus roseus.
